Phosphatidylethanolamine biosynthesis in Colletotrichum sidae

Class: Phospholipid metabolism. Proteins placed by automatic annotation (unreviewed entries).

Sub-pathway: phosphatidylethanolamine from CDP-diacylglycerol
Step 1 of 2: CDP-diacylglycerol--serine O-phosphatidyltransferase (EC 2.7.8.8). Genes: pps1 (C8034_v008618, A0A4R8T2Y7)
  a CDP-1,2-diacyl-sn-glycerol + L-serine = a 1,2-diacyl-sn-glycero-3-phospho-L-serine + CMP + H(+) [RHEA:16913]
Step 2 of 2: phosphatidylserine decarboxylase (EC 4.1.1.65). Genes: PSD1 (C8034_v005119, A0A4R8T7U9), psd3 (C8034_v006911, A0A4V3I2C1)
  a 1,2-diacyl-sn-glycero-3-phospho-L-serine + H(+) = a 1,2-diacyl-sn-glycero-3-phosphoethanolamine + CO2 [RHEA:20828]

Not placed at a step:
Other members. Genes: PCYT2 (C8034_v003591, A0A4R8TRN0)
